Mild drought

Organism: Oryza brachyantha
Source: Plant Reactome R-OBR-9928970

Inferred computationally, by protein orthology, from the curated rice pathway; names of forms and residue numbers follow that pathway's proteins.

Parent pathway: Flowering under drought stress
Contains the pathways:
- Drought escape (DE) via ABA-dependent pathway
- Drought escape (DE) via ABA-independent pathway

Participating genes (sub-pathways included) (11): LOC102709569, LOC102709849, LOC102712226, LOC102716816, LOC102721294, OB01G29580, OB01G29600, OB02G40680, OB03G24740, OB06G19770, OB10G18000